Glycerophospholipid metabolism - Luteibacter pinisoli
KEGG pathway lpy00564
Organism: Luteibacter pinisoli (Prokaryotes > Bacteria > other Gammaproteobacteria > Luteibacter)
Projected from a reference pathway through KEGG orthologs, so not all of it need apply to this organism.
Class: Metabolism > Lipid metabolism

Phosphatidylethanolamine (PE) biosynthesis, PA => PS => PE (module M00093, complete in this genome)
Step 1: Phosphatidate => CDP-diacylglycerol. CTP + Phosphatidate <=> Diphosphate + CDP-diacylglycerol (R01799, EC 2.7.7.41). Catalysed by phosphatidate cytidylyltransferase: FIV34_15990.
Step 2: CDP-diacylglycerol => Phosphatidylserine. CDP-diacylglycerol + L-Serine <=> CMP + Phosphatidylserine (R01800, EC 2.7.8.8). Catalysed by CDP-diacylglycerol---serine O-phosphatidyltransferase: FIV34_16085, pssA (FIV34_15340).
Step 3: Phosphatidylserine => Phosphatidylethanolamine. Phosphatidylserine <=> Phosphatidylethanolamine + CO2 (R02055, EC 4.1.1.65). Catalysed by phosphatidylserine decarboxylase: psd (FIV34_07745).

Further reactions
1,2-Diacyl-sn-glycerol => Phosphatidate. ATP + 1,2-Diacyl-sn-glycerol <=> ADP + Phosphatidate (R02240, EC 2.7.1.107). Catalysed by diacylglycerol kinase (ATP): FIV34_15275.
Phosphatidylcholine => Choline phosphate + 1,2-Diacyl-sn-glycerol. Phosphatidylcholine + H2O <=> 1,2-Diacyl-sn-glycerol + Choline phosphate (R01312, EC 3.1.4.3). Catalysed by phospholipase C: FIV34_05410, FIV34_09425, FIV34_07790.
Phosphatidylcholine => 1-Acyl-sn-glycero-3-phosphocholine. Phosphatidylcholine + H2O <=> 1-Acyl-sn-glycero-3-phosphocholine + Fatty acid (R01315, EC 3.1.1.4). Catalysed by phospholipase A1/A2: FIV34_14210.
Phosphatidylcholine => 2-Acyl-sn-glycero-3-phosphocholine. Phosphatidylcholine + H2O <=> 2-Acyl-sn-glycero-3-phosphocholine + Fatty acid (R01316, EC 3.1.1.32). Catalysed by phospholipase A1/A2: FIV34_14210.
sn-Glycero-3-phosphocholine => sn-Glycerol 3-phosphate + Choline. sn-Glycero-3-phosphocholine + H2O <=> Choline + sn-Glycerol 3-phosphate (R01030, EC 3.1.4.46). Catalysed by glycerophosphoryl diester phosphodiesterase: FIV34_19430.
sn-Glycerol 3-phosphate <=> Glycerone phosphate. sn-Glycerol 3-phosphate + NAD+ <=> Glycerone phosphate + NADH + H+ (R00842, EC 1.1.1.94). Catalysed by glycerol-3-phosphate dehydrogenase (NAD(P)+): FIV34_01910.
sn-Glycerol 3-phosphate <=> Glycerone phosphate. sn-Glycerol 3-phosphate + NADP+ <=> Glycerone phosphate + NADPH + H+ (R00844, EC 1.1.1.94). Catalysed by glycerol-3-phosphate dehydrogenase (NAD(P)+): FIV34_01910.
sn-Glycerol 3-phosphate <=> Glycerone phosphate. sn-Glycerol 3-phosphate + FAD <=> Glycerone phosphate + FADH2 (R00848, EC 1.1.5.3). Catalysed by glycerol-3-phosphate dehydrogenase: FIV34_18025.
sn-Glycerol 3-phosphate => 1-Acyl-sn-glycerol 3-phosphate. sn-Glycerol 3-phosphate + Acyl-CoA <=> 1-Acyl-sn-glycerol 3-phosphate + CoA (R00851, EC 2.3.1.15). Catalysed by glycerol-3-phosphate O-acyltransferase: plsB (FIV34_01810).
Phosphatidylserine => 2-Acyl-sn-glycero-3-phosphoserine. Phosphatidylserine + H2O <=> 2-Acyl-sn-glycero-3-phosphoserine + Fatty acid (R04034, EC 3.1.1.32). Catalysed by phospholipase A1/A2: FIV34_14210.
Phosphatidylethanolamine => Ethanolamine phosphate + 1,2-Diacyl-sn-glycerol. Phosphatidylethanolamine + H2O <=> 1,2-Diacyl-sn-glycerol + Ethanolamine phosphate (R02052, EC 3.1.4.3). Catalysed by phospholipase C: FIV34_05410, FIV34_09425, FIV34_07790.
Phosphatidylethanolamine => 1-Acyl-sn-glycero-3-phosphoethanolamine. Phosphatidylethanolamine + H2O <=> 1-Acyl-sn-glycero-3-phosphoethanolamine + Fatty acid (R02053, EC 3.1.1.4). Catalysed by phospholipase A1/A2: FIV34_14210.
sn-Glycero-3-phosphoethanolamine => Ethanolamine + sn-Glycerol 3-phosphate. sn-Glycero-3-phosphoethanolamine + H2O <=> Ethanolamine + sn-Glycerol 3-phosphate (R01470, EC 3.1.4.46). Catalysed by glycerophosphoryl diester phosphodiesterase: FIV34_19430.
Phosphatidylethanolamine => 2-Acyl-sn-glycero-3-phosphoethanolamine. Phosphatidylethanolamine + H2O <=> 2-Acyl-sn-glycero-3-phosphoethanolamine + Fatty acid (R02054, EC 3.1.1.32). Catalysed by phospholipase A1/A2: FIV34_14210.
CDP-diacylglycerol => Phosphatidylglycerophosphate. CDP-diacylglycerol + sn-Glycerol 3-phosphate <=> CMP + Phosphatidylglycerophosphate (R01801, EC 2.7.8.5). Catalysed by CDP-diacylglycerol---glycerol-3-phosphate 3-phosphatidyltransferase: pgsA (FIV34_07040).
Phosphatidylglycerophosphate => Phosphatidylglycerol. Phosphatidylglycerophosphate + H2O <=> Phosphatidylglycerol + Orthophosphate (R02029, EC 3.1.3.27). Catalysed by phosphatidylglycerophosphatase A: FIV34_16670; phosphatidylglycerophosphatase C: FIV34_02450.
Phosphatidylglycerol => 1,2-Diacyl-sn-glycerol + 1,2-Diacyl-sn-glycerol. Phosphatidylglycerol + H2O <=> 1,2-Diacyl-sn-glycerol + sn-Glycerol 3-phosphate (R02027, EC 3.1.4.3). Catalysed by phospholipase C: FIV34_05410, FIV34_09425, FIV34_07790.
Phosphatidylglycerol => Cardiolipin. 2 Phosphatidylglycerol <=> Cardiolipin + Glycerol (R07390, EC 2.7.8.-). Catalysed by cardiolipin synthase A/B: cls (FIV34_03840), FIV34_09040.
Phosphatidylglycerol => Cardiolipin. Phosphatidylglycerol + Phosphatidylethanolamine <=> Cardiolipin + Ethanolamine (R11062, EC 2.7.8.-). Catalysed by cardiolipin synthase C: FIV34_19810.

Modules complete in this genome
Phosphatidylethanolamine (PE) biosynthesis, PA => PS => PE (M00093)
